# Solute transport > carrier-mediated transport > CDF superfamily > CDF family > iron/zinc cation transporter (Fe/Zn-CDF)

Organism: Gossypium hirsutum
Source: MapMan bin assignment (PLAZA 5.0)

Genes assigned to this bin (2):
- Gohir.A08G074500
- Gohir.D08G083800

Identifier: 24.2.9.2.1
Parent bin: Solute transport > carrier-mediated transport > CDF superfamily > CDF family
